One subsystem of 16bestgem Chordaria linearis, a genome-scale metabolic model of Chordaria linearis: 3 reactions and 17 genes.

1. 4-hydroxybenzoate decaprenyltransferase
   all-trans-decaprenyl diphosphate + 4-Hydroxybenzoate -> 4-hydroxy-3-decaprenylbenzoate + diphosphate  (cytosol)
   Genes: (C_linearis_contig8_15498_1) or (C_linearis_contig8_15497_1) or (C_linearis_contig63_13609_1)

2. RXN-9235
   all trans-decaprenyl-2-methoxy-6-1,4-benzoquinol + S-adenosyl-L-methionine -> H+ + 6-methoxy-3-methyl-2-all-trans-decaprenyl-1,4-benzoquinol + S-adenosyl-L-homocysteine  (cytosol)
   Genes: (C_linearis_contig18_4366_1) or (C_linearis_contig12_1875_1) or (C_linearis_contig1_126_1) or (C_linearis_contig14_2854_1) or (C_linearis_contig76_15167_1) or (C_linearis_contig74_15038_1 and C_linearis_contig74_15037_1) or (C_linearis_contig15_3223_1) or (C_linearis_contig6_13208_1 and C_linearis_contig21_5382_1 and C_linearis_contig4_9729_1) or (C_linearis_contig21_5382_1)

3. 3-demethylubiquinone-10 3-O-methyltransferase
   3-demethylubiquinol-10 + S-adenosyl-L-methionine -> H+ + ubiquinol-10 + S-adenosyl-L-homocysteine  (cytosol)
   Genes: (C_linearis_contig9_16632_1) or (C_linearis_contig84_16115_1) or (C_linearis_contig28_7219_1)

Genes: C_linearis_contig8_15498_1, C_linearis_contig8_15497_1, C_linearis_contig63_13609_1, C_linearis_contig18_4366_1, C_linearis_contig12_1875_1, C_linearis_contig1_126_1, C_linearis_contig14_2854_1, C_linearis_contig76_15167_1, C_linearis_contig74_15038_1, C_linearis_contig74_15037_1, C_linearis_contig15_3223_1, C_linearis_contig6_13208_1, C_linearis_contig21_5382_1, C_linearis_contig4_9729_1, C_linearis_contig9_16632_1, C_linearis_contig84_16115_1, C_linearis_contig28_7219_1

Subsystem: ubiquinol-10 biosynthesis (prokaryotic)